Carbohydrate-active enzymes of one genome, by CAZy family (locus or protein name [GenBank protein]).
Glycoside Hydrolases (GH) in 29 proteins; GlycosylTransferases (GT) in 51 proteins; Carbohydrate Esterases (CE) in 3 proteins; Carbohydrate-Binding Modules (CBM) in 10 proteins

GH2 (2): P8624_01505 [WGK65237.1]; P8624_01530 [WGK65242.1]
GH3 (3): P8624_13625 [WGK64778.1]; P8624_09630 (fragment) [WGK64030.1]; P8624_07085 (BglX) [WGK66289.1]
GH13 (6): P8624_12485 [WGK66366.1]; P8624_10035 [WGK64104.1]; P8624_12530 [WGK64576.1]; P8624_09140 [WGK63937.1]; P8624_10030 [WGK64103.1]; P8624_00365 [WGK65019.1]
GH16 (2): P8624_04020 [WGK65710.1]; P8624_12070 [WGK64492.1]
GH20 (1): P8624_09330 (fragment) [WGK63973.1]
GH23 (1): P8624_10375 [WGK64168.1]
GH23+CBM50+CBM50 (1): P8624_04545 [WGK65813.1]
GH31 (1): P8624_12470 [WGK64565.1]
GH32 (1): P8624_06940 [WGK66261.1]
GH37 (1): P8624_03290 [WGK65572.1]
GH43 (1): P8624_01495 [WGK65235.1]
GH65 (1): P8624_14500 [WGK64939.1]
GH73+CBM50 (1): P8624_02555 [WGK65431.1]
GH78 (1): P8624_01525 [WGK65241.1]
GH113 (1): P8624_02390 [WGK65403.1]
GH130 (1): P8624_00145 [WGK64977.1]
GH144 (1): P8624_09625 [WGK64029.1]
GH171 (1): P8624_00595 [WGK65059.1]
GHnc (1): P8624_03285 [WGK65571.1]
GT2 (25): P8624_08400 (fragment) [WGK63799.1]; P8624_04505 [WGK65805.1]; P8624_11140 [WGK64315.1]; P8624_08380 [WGK63795.1]; P8624_08480 [WGK63814.1]; P8624_08475 [WGK63813.1]; P8624_00640 [WGK65067.1]; P8624_06895 [WGK66252.1]; P8624_02430 [WGK65411.1]; P8624_08390 [WGK63797.1]; P8624_07235 [WGK63576.1]; P8624_04475 [WGK65799.1]; P8624_11135 [WGK64314.1]; P8624_00645 [WGK65068.1]; P8624_08375 (fragment) [WGK63794.1]; P8624_02350 [WGK65395.1]; P8624_08385 [WGK63796.1]; P8624_13725 [WGK64798.1]; P8624_06680 [WGK66212.1]; P8624_12670 [WGK64596.1]; P8624_02435 [WGK65412.1]; P8624_07065 [WGK66285.1]; P8624_00800 [WGK65099.1]; P8624_14205 [WGK64887.1]; P8624_08395 [WGK63798.1]
GT4 (11): P8624_08500 [WGK63818.1]; P8624_01980 [WGK65323.1]; P8624_13620 (BshA) [WGK64777.1]; P8624_08490 [WGK63816.1]; P8624_13280 (fragment) [WGK64713.1]; P8624_04490 [WGK65802.1]; P8624_08470 [WGK63812.1]; P8624_08485 [WGK63815.1]; P8624_13285 (fragment) [WGK64714.1]; P8624_08465 [WGK63811.1]; P8624_00655 [WGK65070.1]
GT5 (1): P8624_06020 (fragment) [WGK66090.1]
GT9 (1): P8624_04445 [WGK65793.1]
GT19 (1): P8624_02180 (LpxB) [WGK65363.1]
GT28 (1): P8624_01640 (MurG) [WGK65260.1]
GT30 (1): P8624_02935 [WGK65506.1]
GT51 (2): P8624_07140 [WGK66299.1]; P8624_04240 [WGK65752.1]
GTnc (8): P8624_00660 [WGK65071.1]; P8624_13330 (fragment) [WGK64722.1]; P8624_08415 [WGK63802.1]; P8624_13335 (fragment) [WGK64723.1]; P8624_08410 [WGK63801.1]; P8624_09915 [WGK64082.1]; P8624_00885 [WGK65115.1]; P8624_07270 [WGK63583.1]
CE4 (1): P8624_03395 [WGK65592.1]
CE11 (1): P8624_11675 [WGK64419.1]
CE14 (1): P8624_09290 (Bshb1) [WGK63967.1]
CBM48+GH13 (1): P8624_12475 (GlgB) [WGK64566.1]
CBM50 (1): P8624_05245 (LysM) [WGK65942.1]
CBM50+CBM50+CBM50+CBM50 (1): P8624_14490 [WGK64937.1]
CBM102+CBM102+CBM102+CBM102 (1): P8624_09640 [WGK64032.1]
CBM102+CBM102+CBM4+CBM4+CBM102 (1): P8624_04025 [WGK65711.1]
CBMnc (2): P8624_05810 [WGK66051.1]; P8624_12765 [WGK64614.1]

The entry described above is Croceiramulus getboli YJPT1-3.